Phytohormone action > signalling peptides > NCRP (non-cysteine-rich-peptide) category > IDL-peptide activity > IDA/IDL-precursor polypeptide
Gossypium hirsutum, MapMan bin assignment (PLAZA 5.0)

Identifier: 11.10.1.5.1
Parent bin: Phytohormone action > signalling peptides > NCRP (non-cysteine-rich-peptide) category > IDL-peptide activity

Genes assigned to this bin (19):
- Gohir.A09G214766
- Gohir.D13G105206
- Gohir.A05G386200
- Gohir.D04G023300
- Gohir.D11G059900
- Gohir.A13G007400
- Gohir.D13G007500
- Gohir.A10G083507
- Gohir.D11G235300
- Gohir.A08G221626
- Gohir.D10G105766
- Gohir.A11G221700
- Gohir.A11G055800
- Gohir.A05G242250
- Gohir.A13G080901
- Gohir.A12G172600
- Gohir.D05G243600
- Gohir.D12G175100
- Gohir.D09G217266
